EMBL GEMs Mesorhizobium plurifarium: Cofactor and Prosthetic Group Biosynthesis
Organism: Mesorhizobium plurifarium
145 reactions and 137 genes.
The model file names no subsystems; reactions are grouped by the subsystem or pathway that their identifiers have in BiGG, VMH, KEGG or MetaCyc, so a group may be only a fragment of its pathway.

reaction | equation | compartment | EC | gene rule | PMID
Acyl-carrier protein synthase | Apoprotein + CoA => Acyl carrier protein + H+ + Adenosine 3',5'-bisphosphate | cytosol | 2.7.8.7 | MPLDJ20_RS11965 [WP_040984237_1] | -
4-amino-4-deoxychorismate synthase | Chorismate + L-Glutamine => 4-amino-4-deoxychorismate + L-Glutamate | cytosol | 2.6.1.85 | MPLDJ20_RS28405 [WP_040990051_1] | -
4-aminobenzoate synthase | 4-amino-4-deoxychorismate => 4-Aminobenzoate + H+ + Pyruvate | cytosol | 4.1.3.38 | MPLDJ20_RS12540 [WP_040984641_1] or MPLDJ20_RS28405 [WP_040990051_1] | -
Dihydropteroate synthase | 4-Aminobenzoate + 6-hydroxymethyl-dihydropterin pyrophosphate => Dihydropteroate + Diphosphate | cytosol | 2.5.1.15 | MPLDJ20_RS03515 [WP_040981153_1] | -
Dihydrofolate synthase | ATP + Dihydropteroate + L-Glutamate => ADP + 7,8-Dihydrofolate + H+ + Phosphate | cytosol | 6.3.2.17 | MPLDJ20_RS19375 [WP_040986830_1] | -
Dihydrofolate reductase | 7,8-Dihydrofolate + H+ + NADPH <=> NADP+ + 5,6,7,8-Tetrahydrofolate | cytosol | 1.5.1.3 | MPLDJ20_RS06565 [WP_040982158_1] or MPLDJ20_RS12775 [WP_040984720_1] | -
Gamma-glutamylcysteine synthetase | ATP + L-Cysteine + L-Glutamate => ADP + Gamma-L-Glutamyl-L-cysteine + H+ + Phosphate | cytosol | 6.3.2.2 | - | -
Glutathione synthetase | ATP + Gamma-L-Glutamyl-L-cysteine + Glycine => ADP + Reduced glutathione + H+ + Phosphate | cytosol | 6.3.2.3 | MPLDJ20_RS18515 [WP_040986473_1] | -
Formaldehyde glutathione ligase (spontaneous) | Formaldehyde + Reduced glutathione <=> Hydroxymethylglutathione | cytosol | 4.4.1.22 | none (spontaneous) | -
Formaldehyde dehydrogenase | Hydroxymethylglutathione + NAD+ <=> S-Formylglutathione + H+ + NADH | cytosol | 1.1.1, 1.1.1.284 | MPLDJ20_RS04560 [WP_040981499_1] or MPLDJ20_RS10890 [WP_040983870_1] | -
S-Formylglutathione hydralase | S-Formylglutathione + H2O => Formate + Reduced glutathione + H+ | cytosol | 3.1.2.12 | MPLDJ20_RS11155 [WP_040983964_1] | -
Glutathione oxidoreductase | Oxidized glutathione + H+ + NADPH <=> 2 Reduced glutathione + NADP+ | cytosol | 1.8.1.7 | MPLDJ20_RS07780 [WP_040982834_1] | -
Glutamyl-tRNA synthetase | ATP + L-Glutamate + TRNA (Glu) => AMP + L-Glutamyl-tRNA(Glu) + Diphosphate | cytosol | 6.1.1.24 | MPLDJ20_RS03600 [WP_040981185_1] or MPLDJ20_RS20700 [WP_040987274_1] or MPLDJ20_RS25450 [WP_040989238_1] | -
Glutamyl-tRNA reductase | L-Glutamyl-tRNA(Glu) + H+ + NADPH => L-Glutamate 1-semialdehyde + NADP+ + TRNA (Glu) | cytosol | 1.2.1.70 | - | -
Glutamate-1-semialdehyde aminotransferase | L-Glutamate 1-semialdehyde <=> 5-Amino-4-oxopentanoate | cytosol | 5.4.3.8 | MPLDJ20_RS00005 [WP_040979788_1] or MPLDJ20_RS01660 [WP_040980432_1] or MPLDJ20_RS10540 [WP_040983785_1] or MPLDJ20_RS15545 [WP_040986171_1] or MPLDJ20_RS30365 [WP_040990604_1] | -
Porphobilinogen synthase | 2 5-Amino-4-oxopentanoate => H+ + 2 H2O + Porphobilinogen | cytosol | 4.2.1.24 | MPLDJ20_RS09260 [WP_040983301_1] | -
Hydroxymethylbilane synthase | H2O + 4 Porphobilinogen => Hydroxymethylbilane + 4 Ammonium | cytosol | 4.3.1.8 | MPLDJ20_RS32515 [WP_040991464_1] | -
Uroporphyrinogen-III synthase | Hydroxymethylbilane => H2O + Uroporphyrinogen III | cytosol | 4.2.1.75 | MPLDJ20_RS06305 [WP_040982073_1] | -
Uroporphyrinogen methyltransferase | 2 S-Adenosyl-L-methionine + Uroporphyrinogen III => 2 S-Adenosyl-L-homocysteine + Dihydrosirohydrochlorin + H+ | cytosol | 2.1.1.107 | MPLDJ20_RS06305 [WP_040982073_1] or MPLDJ20_RS29520 [WP_040990336_1] | -
Sirohydrochlorin dehydrogenase (NAD) | Dihydrosirohydrochlorin + NAD+ => H+ + NADH + Sirohydrochlorin | cytosol | 1.3.1.76 | MPLDJ20_RS06305 [WP_040982073_1] or MPLDJ20_RS29520 [WP_040990336_1] | -
Sirohydrochlorin ferrochelatase | Fe2+ + Sirohydrochlorin => 3 H+ + Siroheme | cytosol | 4.99.1.4 | MPLDJ20_RS06305 [WP_040982073_1] or MPLDJ20_RS29520 [WP_040990336_1] | -
Uroporphyrinogen decarboxylase (uroporphyrinogen III) | 4 H+ + Uroporphyrinogen III => 4 CO2 + Coproporphyrinogen III | cytosol | 4.1.1.37 | MPLDJ20_RS18010 [WP_040986301_1] | -
Coproporphyrinogen oxidase (O2 required) | Coproporphyrinogen III + 2 H+ + O2 => 2 CO2 + 2 H2O + Protoporphyrinogen IX | cytosol | 1.3.3.3 | MPLDJ20_RS18245 [WP_040986384_1] or MPLDJ20_RS27275 [WP_040989702_1] | -
Protoporphyrinogen oxidase (aerobic) | 1.5 O2 + Protoporphyrinogen IX => 3 H2O + Protoporphyrin | cytosol | 1.3.3.4 | MPLDJ20_RS10210 [WP_040983693_1] or MPLDJ20_RS18005 [WP_040986298_1] | -
Ferrochelatase | Fe2+ + Protoporphyrin => 2 H+ + Protoheme | cytosol | 4.99.1.1 | MPLDJ20_RS28435 [WP_040990058_1] | -
Heme O synthase | Farnesyl diphosphate + H2O + Protoheme => Heme O + Diphosphate | cytosol | 2.5.1.- | MPLDJ20_RS31600 [WP_040991127_1] | -
Oxygen Independent coproporphyrinogen-III oxidase | 2 S-Adenosyl-L-methionine + Coproporphyrinogen III => 2 CO2 + 2 5'-Deoxyadenosine + 2 L-Methionine + Protoporphyrinogen IX | cytosol | 1.3.99.22 | MPLDJ20_RS07380 [WP_040982659_1] or MPLDJ20_RS18245 [WP_040986384_1] | -
5'-deoxyadenosine nuclosidase | 5'-Deoxyadenosine + H2O => 5'-deoxyribose + Adenine | cytosol | - | - | -
O-Phospho-4-hydroxy-L-threonine:2-oxoglutarate aminotransferase | L-Glutamate + 2-Oxo-3-hydroxy-4-phosphobutanoate <=> 2-Oxoglutarate + O-Phospho-4-hydroxy-L-threonine | cytosol | 2.6.1.52 | - | -
4-Hydroxy-L-threonine synthase | H2O + O-Phospho-4-hydroxy-L-threonine => 4-Hydroxy-L-threonine + Phosphate | cytosol | 4.2.3.1 | MPLDJ20_RS31680 [WP_040991409_1] | -
Pyridoxine 5'-phosphate synthase | 1-deoxy-D-xylulose 5-phosphate + NAD+ + O-Phospho-4-hydroxy-L-threonine => CO2 + H+ + 2 H2O + NADH + Pyridoxine 5'-phosphate + Phosphate | cytosol | - | MPLDJ20_RS06425 [WP_040982113_1] and MPLDJ20_RS12565 [WP_040984797_1] | -
Pyridoxine 5'-phosphate oxidase | O2 + Pyridoxine 5'-phosphate => Hydrogen peroxide + Pyridoxal 5'-phosphate | cytosol | 1.4.3.5 | MPLDJ20_RS31440 [WP_040991404_1] | -
D-alanine transaminase | D-Alanine + Pyridoxal 5'-phosphate => Pyridoxamine 5'-phosphate + Pyruvate | cytosol | - | glyA [WP_040983278_1] | -
Hypothetical enyme | H2O + Pyridoxamine 5'-phosphate => Phosphate + Pyridoxamine | cytosol | 3.1.3.74 | - | -
Pyridoxamine kinase | ATP + Pyridoxamine => ADP + H+ + Pyridoxamine 5'-phosphate | cytosol | 2.7.1.35 | MPLDJ20_RS32675 [WP_040991522_1] | -
Pyridoxamine 5'-phosphate oxidase | H2O + O2 + Pyridoxamine 5'-phosphate => Hydrogen peroxide + Ammonium + Pyridoxal 5'-phosphate | cytosol | 1.4.3.5 | MPLDJ20_RS31440 [WP_040991404_1] | -
Alanine transaminase | L-Alanine + Pyridoxal 5'-phosphate => Pyridoxamine 5'-phosphate + Pyruvate | cytosol | - | glyA [WP_040983278_1] | -
Pyridoxal 5-phosphate phosphatase | H2O + Pyridoxal 5'-phosphate => Phosphate + Pyridoxal | cytosol | 3.1.3.74 | MPLDJ20_RS32675 [WP_040991522_1] | -
Pyridoxal kinase | ATP + Pyridoxal => ADP + H+ + Pyridoxal 5'-phosphate | cytosol | 2.7.1.35 | MPLDJ20_RS32675 [WP_040991522_1] | -
Pyridoxine 5-phosphate phosphatase | H2O + Pyridoxine 5'-phosphate => Phosphate + Pyridoxine | cytosol | 3.1.3.74 | MPLDJ20_RS32675 [WP_040991522_1] | -
Pyridoxine kinase | ATP + Pyridoxine => ADP + H+ + Pyridoxine 5'-phosphate | cytosol | 2.7.1.35 | MPLDJ20_RS32675 [WP_040991522_1] | -
S-adenosylmethione:2-demthylmenaquinole methyltransferase (menaquinone 8) | 2-Demethylmenaquinol 8 + S-Adenosyl-L-methionine => S-Adenosyl-L-homocysteine + H+ + Menaquinol 8 | cytosol | 2.1.1.163 | MPLDJ20_RS22825 [WP_040988091_1] or MPLDJ20_RS28840 [WP_040990181_1] | -
4-amino-2-methyl-5-phosphomethylpyrimidine synthetase | 5-amino-1-(5-phospho-D-ribosyl)imidazole + H2O => 4-Amino-2-methyl-5-phosphomethylpyrimidine + 2 Formate + 4 H+ | cytosol | - | MPLDJ20_RS07125 [WP_040982583_1] | -
Phosphomethylpyrimidine kinase | 4-Amino-2-methyl-5-phosphomethylpyrimidine + ATP => 2-Methyl-4-amino-5-hydroxymethylpyrimidine diphosphate + ADP | cytosol | 2.7.4.7 | MPLDJ20_RS07100 [WP_040982573_1] | -
Thiamine-phosphate diphosphorylase | 2-Methyl-4-amino-5-hydroxymethylpyrimidine diphosphate + 4-Methyl-5-(2-phosphoethyl)-thiazole + H+ => Diphosphate + Thiamin monophosphate | cytosol | 2.5.1.3 | MPLDJ20_RS07100 [WP_040982573_1] or MPLDJ20_RS07105 [WP_040982575_1] | -
Thiamine-phosphate kinase | ATP + Thiamin monophosphate => ADP + Thiamine diphosphate | cytosol | 2.7.4.16 | - | -
4-amino-2-methyl-5-phosphomethylpyrimidine synthetase | 5-amino-1-(5-phospho-D-ribosyl)imidazole + H2O + NAD+ => 4-Amino-2-methyl-5-phosphomethylpyrimidine + 2 Formate + 3 H+ + NADH | cytosol | - | MPLDJ20_RS07125 [WP_040982583_1] | -
Aspartate 1-decarboxylase | L-Aspartate + H+ => Beta-Alanine + CO2 | cytosol | 4.1.1.15 | MPLDJ20_RS07175 [WP_040982599_1] or MPLDJ20_RS07205 [WP_040982607_1] or MPLDJ20_RS27370 [WP_040989731_1] | -
Pantothenate synthase | Beta-Alanine + ATP + (R)-Pantoate => AMP + H+ + (R)-Pantothenate + Diphosphate | cytosol | 6.3.2.1 | MPLDJ20_RS08745 [WP_040983130_1] | -
Pantothenate kinase | ATP + (R)-Pantothenate => D-4'-Phosphopantothenate + ADP + H+ | cytosol | 2.7.1.33 | MPLDJ20_RS19505 [WP_040986868_1] | -
Phosphopantothenate-cysteine ligase | D-4'-Phosphopantothenate + CTP + L-Cysteine => N-((R)-4-Phosphopantothenoyl)-L-cysteine + CMP + H+ + Diphosphate | cytosol | 6.3.2.5 | MPLDJ20_RS28830 [WP_040990179_1] | -
Phosphopantothenoylcysteine decarboxylase | N-((R)-4-Phosphopantothenoyl)-L-cysteine + H+ => CO2 + Pantetheine 4'-phosphate | cytosol | 4.1.1.36 | MPLDJ20_RS28830 [WP_040990179_1] | -
Pantetheine-phosphate adenylyltransferase | ATP + H+ + Pantetheine 4'-phosphate => Dephospho-CoA + Diphosphate | cytosol | 2.7.7.3 | MPLDJ20_RS20320 [WP_040987164_1] | -
Dephospho-CoA kinase | ATP + Dephospho-CoA => ADP + CoA + H+ | cytosol | 2.7.1.24 | MPLDJ20_RS18035 [WP_040986311_1] | -
L-aspartate oxidase | L-Aspartate + Ubiquinone-8 => H+ + Iminoaspartate + Ubiquinol-8 | cytosol | - | MPLDJ20_RS07220 [WP_040982613_1] or MPLDJ20_RS13380 [WP_040984981_1] | -
Quinolinate synthase | Dihydroxyacetone phosphate + Iminoaspartate => 2 H2O + Phosphate + Quinolinate | cytosol | 2.5.1.72 | MPLDJ20_RS07225 [WP_040982615_1] | -
Nicotinate-nucleotide diphosphorylase (carboxylating) | 2 H+ + 5-Phospho-alpha-D-ribose 1-diphosphate + Quinolinate => CO2 + Nicotinate D-ribonucleotide + Diphosphate | cytosol | 2.4.2.19 | MPLDJ20_RS07215 [WP_040982611_1] | -
L-aspartate oxidase | L-Aspartate + Fumarate => H+ + Iminoaspartate + Succinate | cytosol | 1.5.99 | MPLDJ20_RS07220 [WP_040982613_1] or MPLDJ20_RS13380 [WP_040984981_1] | -
L-aspartate oxidase | L-Aspartate + O2 => H+ + Hydrogen peroxide + Iminoaspartate | cytosol | 1.4.3.16 | MPLDJ20_RS07220 [WP_040982613_1] or MPLDJ20_RS13380 [WP_040984981_1] | -
Biotin synthase (ala-L producing) | L-Cysteine + Dethiobiotin => L-Alanine + Biotin + 2 H+ | cytosol | - | MPLDJ20_RS07200 [WP_040982605_1] | -
Biotin synthase | Dethiobiotin + 2 Sulfur <=> Biotin + Hydrogen sulfide | cytosol | 2.8.1.6 | - | -
Biotin synthase | S-Adenosyl-L-methionine + Dethiobiotin + Sulfur => Biotin + 5'-Deoxyadenosine + H+ + L-Methionine | cytosol | 2.8.1.6 | MPLDJ20_RS07200 [WP_040982605_1] | -
Cyclic pyranopterin monophosphate synthase | GTP + H2O => Cyclic pyranopterin monophosphate + Diphosphate | cytosol | 4.1.99.18 | MPLDJ20_RS07670 [WP_040982793_1] and MPLDJ20_RS20720 [WP_040987280_1] | -
Molybdopterin synthase | Cyclic pyranopterin monophosphate + Cu2+ + 2 MoaD Protein with thiocarboxylate => 5 H+ + 2 MoaD Protein with carboxylate + Molybdopterin | cytosol | - | - | -
Molybdopterin synthase sulfurylase | ATP + H+ + MoaD Protein with carboxylate => MoaD Protein with bound AMP + Diphosphate | cytosol | - | MPLDJ20_RS33830 [WP_052457615_1] | -
MoaD sulfuration (nadh, assumed) | IscS with bound sulfur + MoaD Protein with bound AMP + NADH => AMP + IscS sulfur acceptor protein + MoaD Protein with thiocarboxylate + NAD+ | cytosol | - | - | -
ISC Cysteine desulfuration | L-Cysteine + IscS sulfur acceptor protein => L-Alanine + IscS with bound sulfur | cytosol | - | MPLDJ20_RS03975 [WP_040981309_1] or MPLDJ20_RS14230 [WP_040985327_1] | -
Molybdopterin adenylyltransferase | ATP + H+ + Molybdopterin => Adenylated molybdopterin + Diphosphate | cytosol | 2.7.7.75 | MPLDJ20_RS31205 [WP_040991004_1] | -
Bis-molybdenum cofactor synthase | Molybdenum cofactor + Adenylated molybdopterin => AMP + Bis-molybdenum cofactor + Cu2+ | cytosol | - | MPLDJ20_RS20715 [WP_040987278_1] | -
Bis-molybdopterin guanine dinucleotide synthase (single GDP) | Bis-molybdenum cofactor + GTP + H+ => Bis-molybdopterin mono-guanine dinucleotide + Diphosphate | cytosol | - | MPLDJ20_RS07645 [WP_040982783_1] or MPLDJ20_RS07650 [WP_040982785_1] or (MPLDJ20_RS07645 [WP_040982783_1] and MPLDJ20_RS07650 [WP_040982785_1]) | -
Bis-molybdopterin guanine dinucleotide synthase | Bis-molybdopterin mono-guanine dinucleotide + GTP + H+ => Bis-molybdopterin guanine dinucleotide + Diphosphate | cytosol | - | MPLDJ20_RS07645 [WP_040982783_1] or MPLDJ20_RS07650 [WP_040982785_1] or (MPLDJ20_RS07645 [WP_040982783_1] and MPLDJ20_RS07650 [WP_040982785_1]) | -
Molybdenum cofactor synthase | 2 H+ + Molybdate + Adenylated molybdopterin => AMP + Cu2+ + H2O + Molybdenum cofactor | cytosol | - | MPLDJ20_RS20715 [WP_040987278_1] | -
3,4-Dihydroxy-2-butanone-4-phosphate synthase | D-Ribulose 5-phosphate => 3,4-dihydroxy-2-butanone 4-phosphate + Formate + H+ | cytosol | 4.1.99.12 | MPLDJ20_RS31475 [WP_040991096_1] | -
Riboflavin synthase | 4-(1-D-Ribitylamino)-5-aminouracil + 3,4-dihydroxy-2-butanone 4-phosphate => 6,7-Dimethyl-8-(1-D-ribityl)lumazine + 2 H2O + Phosphate | cytosol | 2.5.1.78 | MPLDJ20_RS09150 [WP_040983268_1] | -
Riboflavin synthase | 2 6,7-Dimethyl-8-(1-D-ribityl)lumazine => 4-(1-D-Ribitylamino)-5-aminouracil + Riboflavin | cytosol | 2.5.1.9 | MPLDJ20_RS09150 [WP_040983268_1] or MPLDJ20_RS09160 [WP_040983272_1] | -
Riboflavin kinase | ATP + Riboflavin => ADP + FMN + H+ | cytosol | 2.7.1.26 | MPLDJ20_RS03345 [WP_040980940_1] or MPLDJ20_RS32950 [WP_040991574_1] | -
FMN adenylyltransferase | ATP + FMN + H+ => FAD + Diphosphate | cytosol | 2.7.7.2 | MPLDJ20_RS03345 [WP_040980940_1] | -
FMN reductase | FMN + H+ + NADH => Reduced FMN + NAD+ | cytosol | 1.5.1.42 | MPLDJ20_RS18450 [WP_040986449_1] or MPLDJ20_RS25030 [WP_040988885_1] or MPLDJ20_RS25990 [WP_040989371_1] or MPLDJ20_RS15010 [WP_082037196_1] | -
FMN reductase | FMN + H+ + NADPH => Reduced FMN + NADP+ | cytosol | 1.5.1.39 | MPLDJ20_RS18450 [WP_040986449_1] or MPLDJ20_RS25030 [WP_040988885_1] or MPLDJ20_RS25990 [WP_040989371_1] | -
1-Deoxy-D-xylulose kinase | ATP + 1-deoxy-D-xylulose => ADP + 1-deoxy-D-xylulose 5-phosphate + H+ | cytosol | 2.7.1 | MPLDJ20_RS00315 [WP_040979897_1] | -
1-deoxy-D-xylulose reductoisomerase | 1-deoxy-D-xylulose 5-phosphate + H+ + NADPH => 2-C-methyl-D-erythritol 4-phosphate + NADP+ | cytosol | 1.1.1.267 | - | -
2-C-methyl-D-erythritol 4-phosphate cytidylyltransferase | 2-C-methyl-D-erythritol 4-phosphate + CTP + H+ => 4-(cytidine 5'-diphospho)-2-C-methyl-D-erythritol + Diphosphate | cytosol | 2.7.7.60 | ispDF [WP_040982923_1] | -
4-(cytidine 5'-diphospho)-2-C-methyl-D-erythritol kinase | 4-(cytidine 5'-diphospho)-2-C-methyl-D-erythritol + ATP => 2-phospho-4-(cytidine 5'-diphospho)-2-C-methyl-D-erythritol + ADP + H+ | cytosol | 2.7.1.148 | MPLDJ20_RS31210 [WP_082037407_1] | -
2-C-methyl-D-erythritol 2,4-cyclodiphosphate synthase | 2-phospho-4-(cytidine 5'-diphospho)-2-C-methyl-D-erythritol => 2-C-methyl-D-erythritol 2,4-cyclodiphosphate + CMP | cytosol | 4.6.1.12 | ispDF [WP_040982923_1] | -
2C-methyl-D-erythritol 2,4 cyclodiphosphate dehydratase | 2-C-methyl-D-erythritol 2,4-cyclodiphosphate + NADH => 1-hydroxy-2-methyl-2-(E)-butenyl 4-diphosphate + H2O + NAD+ | cytosol | - | MPLDJ20_RS14125 [WP_040985295_1] | -
1-hydroxy-2-methyl-2-(E)-butenyl 4-diphosphate reductase (dmpp) | H+ + 1-hydroxy-2-methyl-2-(E)-butenyl 4-diphosphate + NADH => Dimethylallyl diphosphate + H2O + NAD+ | cytosol | 1.17.1.2 | MPLDJ20_RS24965 [WP_040988866_1] or MPLDJ20_RS31630 [WP_040991138_1] | -
Dimethylallyltranstransferase | Dimethylallyl diphosphate + Isopentenyl diphosphate => Geranyl diphosphate + Diphosphate | cytosol | 2.5.1.1 | MPLDJ20_RS14080 [WP_040985225_1] or MPLDJ20_RS31235 [WP_040991398_1] | -
Geranyltranstransferase | Geranyl diphosphate + Isopentenyl diphosphate => Farnesyl diphosphate + Diphosphate | cytosol | 2.5.1.10 | MPLDJ20_RS14080 [WP_040985225_1] or MPLDJ20_RS31235 [WP_040991398_1] | -
Octaprenyl pyrophosphate synthase | Farnesyl diphosphate + 5 Isopentenyl diphosphate => All-trans-Octaprenyl diphosphate + 5 Diphosphate | cytosol | 2.5.1.90 | MPLDJ20_RS31235 [WP_040991398_1] | -
1,4-dihydroxy-2-naphthoate octaprenyltransferase | 1,4-Dihydroxy-2-naphthoate + All-trans-Octaprenyl diphosphate => 2-Demethylmenaquinone 8 + CO2 + H+ + Diphosphate | cytosol | - | - | -
S-adenosylmethione:2-demethylmenaquinone methyltransferase | 2-Demethylmenaquinone 8 + S-Adenosyl-L-methionine => S-Adenosyl-L-homocysteine + H+ + Menaquinone 8 | cytosol | - | MPLDJ20_RS15310 [WP_040985629_1] or araH [WP_040988791_1] or MPLDJ20_RS28840 [WP_040990181_1] | -
L-aspartate oxidase | L-Aspartate + Menaquinone 8 => H+ + Iminoaspartate + Menaquinol 8 | cytosol | - | MPLDJ20_RS07220 [WP_040982613_1] or MPLDJ20_RS13380 [WP_040984981_1] | -
Hydroxybenzoate octaprenyltransferase | 4-Hydroxybenzoate + All-trans-Octaprenyl diphosphate => 3-Octaprenyl-4-hydroxybenzoate + Diphosphate | cytosol | 2.5.1.39 | MPLDJ20_RS31310 [WP_040991039_1] | -
Octaprenyl-hydroxybenzoate decarboxylase | 3-Octaprenyl-4-hydroxybenzoate + H+ => 2-Octaprenylphenol + CO2 | cytosol | 4.1.1.98 | - | -
2-Octaprenylphenol hydroxylase | 2-Octaprenylphenol + 0.5 O2 => 2-Octaprenyl-6-hydroxyphenol | cytosol | - | MPLDJ20_RS28835 [WP_040990180_1] | -
Undecaprenyl diphosphate synthase | Farnesyl diphosphate + 8 Isopentenyl diphosphate => 8 Diphosphate + Undecaprenyl diphosphate | cytosol | 2.5.1, 2.5.1.31, 2.5.1. | MPLDJ20_RS20650 [WP_073986800_1] | -
1-hydroxy-2-methyl-2-(E)-butenyl 4-diphosphate reductase (ipdp) | H+ + 1-hydroxy-2-methyl-2-(E)-butenyl 4-diphosphate + NADH => H2O + Isopentenyl diphosphate + NAD+ | cytosol | 1.17.1.2 | MPLDJ20_RS24965 [WP_040988866_1] or MPLDJ20_RS31630 [WP_040991138_1] | -
Thiazole phosphate synthesis | ATP + L-Cysteine + 1-deoxy-D-xylulose 5-phosphate + L-Tyrosine => 4-Methyl-5-(2-phosphoethyl)-thiazole + L-Alanine + AMP + CO2 + H+ + H2O + Diphosphate + 4-Hydroxy-benzyl alcohol | cytosol | - | MPLDJ20_RS07110 [WP_040982577_1] | -
Erythrose 4-phosphate dehydrogenase | D-Erythrose 4-phosphate + H2O + NAD+ <=> 4-Phospho-D-erythronate + 2 H+ + NADH | cytosol | 1.2.1.72 | MPLDJ20_RS13970 [WP_040985186_1] | -
Erythronate 4-phosphate (4per) dehydrogenase | 4-Phospho-D-erythronate + NAD+ <=> H+ + NADH + 2-Oxo-3-hydroxy-4-phosphobutanoate | cytosol | 1.1.1.290 | MPLDJ20_RS33645 [WP_040991717_1] | -
FAD reductase | FAD + H+ + NADH => FADH2 + NAD+ | cytosol | 1.5.1.45 | MPLDJ20_RS03735 [WP_040982321_1] | -
GDP diphosphokinase | ATP + GDP => AMP + H+ + Guanosine 3',5'-bis(diphosphate) | cytosol | 2.7.6.5 | MPLDJ20_RS11990 [WP_040984247_1] | -
Guanosine-3',5'-bis(diphosphate) 3'-diphosphatase | H2O + Guanosine 3',5'-bis(diphosphate) => GDP + Diphosphate | cytosol | 3.1.7.2 | MPLDJ20_RS02695 [WP_041012459_1] | -
Glutathione hydralase (periplasmic) | Reduced glutathione + H2O => Cys-Gly + L-Glutamate | periplasm | 3.4.19, 3.4.19.13 | MPLDJ20_RS16625 [WP_040985834_1] | -
GTP cyclohydrolase I | GTP + H2O => 2-Amino-4-hydroxy-6-(erythro-1,2,3-trihydroxypropyl)dihydropteridine triphosphate + Formate + H+ | cytosol | 3.5.4.16 | MPLDJ20_RS04790 [WP_040981569_1] or MPLDJ20_RS18745 [WP_040986590_1] | -
Dihydroneopterin triphosphate pyrophosphatase | 2-Amino-4-hydroxy-6-(erythro-1,2,3-trihydroxypropyl)dihydropteridine triphosphate + H2O => Dihydroneopterin monophosphate + H+ + Diphosphate | cytosol | 3.6.1.67 | MPLDJ20_RS00485 [WP_040979976_1] or MPLDJ20_RS33095 [WP_040991599_1] or MPLDJ20_RS33225 [WP_040991623_1] | -
Dihydroneopterin monophosphate dephosphorylase | Dihydroneopterin monophosphate + H2O => Dihydroneopterin + Phosphate | cytosol | 3.6.1.- | MPLDJ20_RS00485 [WP_040979976_1] or MPLDJ20_RS33095 [WP_040991599_1] or MPLDJ20_RS33225 [WP_040991623_1] | -
Dihydroneopterin aldolase reversible | Dihydroneopterin <=> 6-hydroxymethyl dihydropterin + Glycolaldehyde | cytosol | 4.1.2.25 | MPLDJ20_RS03510 [WP_040981151_1] or MPLDJ20_RS33020 [WP_040991586_1] | -
6-hydroxymethyl-dihydropterin pyrophosphokinase | 6-hydroxymethyl dihydropterin + ATP => 6-hydroxymethyl-dihydropterin pyrophosphate + AMP + H+ | cytosol | 2.7.6.3 | MPLDJ20_RS03505 [WP_040981149_1] | -
GTP cyclohydrolase II (25drapp) | GTP + 3 H2O => 2,5-Diamino-6-(ribosylamino)-4-(3H)-pyrimidinone 5'-phosphate + Formate + 2 H+ + Diphosphate | cytosol | 3.5.4.25 | MPLDJ20_RS31475 [WP_040991096_1] | -
Diaminohydroxyphosphoribosylaminopryrimidine deaminase (25drapp) | 2,5-Diamino-6-(ribosylamino)-4-(3H)-pyrimidinone 5'-phosphate + H+ + H2O => 5-Amino-6-(5'-phosphoribosylamino)uracil + Ammonium | cytosol | 3.5.4.26 | MPLDJ20_RS09165 [WP_040983274_1] | -
5-amino-6-(5-phosphoribosylamino)uracil reductase | 5-Amino-6-(5'-phosphoribosylamino)uracil + H+ + NADPH => 5-Amino-6-(5'-phosphoribitylamino)uracil + NADP+ | cytosol | 1.1.1.193 | MPLDJ20_RS09165 [WP_040983274_1] | -
Pyrimidine phosphatase | 5-Amino-6-(5'-phosphoribitylamino)uracil + H2O => 4-(1-D-Ribitylamino)-5-aminouracil + Phosphate | cytosol | 3.1.3.- | - | -
GTP diphosphokinase | ATP + GTP => AMP + Guanosine 3'-diphosphate 5'-triphosphate + H+ | cytosol | 2.7.6.5 | MPLDJ20_RS11990 [WP_040984247_1] or MPLDJ20_RS02695 [WP_041012459_1] | -
Guanosine-5'-triphosphate,3'-diphosphate diphosphatase | Guanosine 3'-diphosphate 5'-triphosphate + H2O => H+ + Phosphate + Guanosine 3',5'-bis(diphosphate) | cytosol | 3.6.1.40 | MPLDJ20_RS03075 [WP_040980875_1] | -
Hydroxymethylpyrimidine kinase (ATP) | 4-Amino-5-hydroxymethyl-2-methylpyrimidine + ATP => 4-Amino-2-methyl-5-phosphomethylpyrimidine + ADP + H+ | cytosol | 2.7.1.49 | MPLDJ20_RS07100 [WP_040982573_1] or MPLDJ20_RS32675 [WP_040991522_1] | -
Isochorismate synthase | Chorismate <=> Isochorismate | cytosol | 5.4.4.2 | - | -
Isochorismatase | H2O + Isochorismate => 2,3-Dihydro-2,3-dihydroxybenzoate + Pyruvate | cytosol | 3.3.2.1 | MPLDJ20_RS09485 [WP_040983375_1] | -
2,3-dihydro-2,3-dihydroxybenzoate dehydrogenase | 2,3-Dihydro-2,3-dihydroxybenzoate + NAD+ <=> 2,3-Dihydroxybenzoate + H+ + NADH | cytosol | 1.3.1.28 | MPLDJ20_RS10975 [WP_040983899_1] or MPLDJ20_RS24570 [WP_040988744_1] | -
2,3-dihydroxybenzoate adenylate synthase | 2,3-Dihydroxybenzoate + ATP => (2,3-Dihydroxybenzoyl)adenylate + Diphosphate | cytosol | 2.7.7.58 | - | -
Enterochelin synthase | 3 (2,3-Dihydroxybenzoyl)adenylate + 3 L-seryl-AMP => 6 AMP + Enterochelin + 6 H+ | cytosol | - | MPLDJ20_RS13310 [WP_052457867_1] | -
Lipoyl(octanoyl) transferase | H+ + Octanoyl-ACP (n-C8:0ACP) => Acyl carrier protein + Octanoate (protein bound) | cytosol | - | MPLDJ20_RS06125 [WP_040981999_1] | -
Lipoate synthase | [4Fe-4S] iron-sulfur cluster + 2 S-Adenosyl-L-methionine + H+ + NAD+ + Octanoate (protein bound) => [2Fe-2S] iron-sulfur cluster + 2 5'-Deoxyadenosine + 2 Fe2+ + Lipoate (protein bound) + 2 L-Methionine + NADH | cytosol | - | MPLDJ20_RS08055 [WP_040982929_1] | -
Biotin synthase | [2Fe-2S] iron-sulfur cluster + S-Adenosyl-L-methionine + Dethiobiotin => [2Fe-1S] desulfurated iron-sulfur cluster + Biotin + 5'-Deoxyadenosine + H+ + L-Methionine | cytosol | - | MPLDJ20_RS07200 [WP_040982605_1] | -
SUF [2Fe-2S] regeneration | [2Fe-1S] desulfurated iron-sulfur cluster + ATP + H2O + SufBCD scaffold complex + SufSE with bound sulfur => ADP + 5 H+ + Phosphate + SufBCD with bound [2Fe-2S] cluster + SufSE sulfur acceptor complex | cytosol | - | MPLDJ20_RS03950 [WP_040981301_1] and MPLDJ20_RS03960 [WP_040981303_1] and MPLDJ20_RS03970 [WP_040981308_1] and MPLDJ20_RS03955 [WP_040982331_1] and MPLDJ20_RS32235 [WP_040991332_1] | -
SUF [2Fe-2S] Synthesis II | ATP + FADH2 + 2 Fe2+ + H2O + SufBCD with bound [2Fe-2S] cluster + 2 SufSE with bound sulfur => ADP + FAD + 7 H+ + Phosphate + SufBCD with two bound [2Fe-2S] clusters + 2 SufSE sulfur acceptor complex | cytosol | - | - | -
SUF [4Fe-4S] Reduction | FADH2 + 2 H+ + SufBCD with two bound [2Fe-2S] clusters => FAD + SufBCD with bound [4Fe-4S] cluster | cytosol | - | MPLDJ20_RS03960 [WP_040981303_1] and MPLDJ20_RS03970 [WP_040981308_1] and MPLDJ20_RS03955 [WP_040982331_1] | -
SUF [4Fe-4S] Transfer | 4 H+ + SufBCD with bound [4Fe-4S] cluster => [4Fe-4S] iron-sulfur cluster + SufBCD scaffold complex | cytosol | - | MPLDJ20_RS03960 [WP_040981303_1] and MPLDJ20_RS03970 [WP_040981308_1] and MPLDJ20_RS03940 [WP_040982327_1] and MPLDJ20_RS03955 [WP_040982331_1] | -
SUF Cysteine desulfuration | L-Cysteine + SufSE sulfur acceptor complex => L-Alanine + SufSE with bound sulfur | cytosol | - | MPLDJ20_RS03950 [WP_040981301_1] and MPLDJ20_RS32235 [WP_040991332_1] | -
SUF [2Fe-2S] Transfer | 4 H+ + SufBCD with bound [2Fe-2S] cluster => [2Fe-2S] iron-sulfur cluster + SufBCD scaffold complex | cytosol | - | MPLDJ20_RS03960 [WP_040981303_1] and MPLDJ20_RS03970 [WP_040981308_1] and MPLDJ20_RS03940 [WP_040982327_1] and MPLDJ20_RS03955 [WP_040982331_1] | -
3-methyl-2-oxobutanoate hydroxymethyltransferase | 3-Methyl-2-oxobutanoate + H2O + 5,10-Methylenetetrahydrofolate => 2-Dehydropantoate + 5,6,7,8-Tetrahydrofolate | cytosol | 2.1.2.11 | MPLDJ20_RS07235 [WP_040982619_1] or MPLDJ20_RS11515 [WP_040984074_1] | -
2-dehydropantoate 2-reductase | 2-Dehydropantoate + H+ + NADPH => NADP+ + (R)-Pantoate | cytosol | 1.1.1.169 | MPLDJ20_RS06375 [WP_040982094_1] or MPLDJ20_RS31070 [WP_040990953_1] | -
NAD diphosphatase | H2O + NAD+ => AMP + 2 H+ + NMN | cytosol | 3.6.1.9 | MPLDJ20_RS06880 [WP_040982258_1] or MPLDJ20_RS17430 [WP_040985998_1] | -
Nicotinamide-nucleotide adenylyltransferase | ATP + H+ + NMN => NAD+ + Diphosphate | cytosol | 2.7.7.18 | MPLDJ20_RS33175 [WP_040991820_1] | -
NAD kinase | ATP + NAD+ => ADP + H+ + NADP+ | cytosol | 2.7.1.23 | MPLDJ20_RS08625 [WP_040983094_1] | -
NAD synthase (nh3) | ATP + Deamino-NAD+ + Ammonium => AMP + H+ + NAD+ + Diphosphate | cytosol | 6.3.1.5 | MPLDJ20_RS04355 [WP_040981429_1] or MPLDJ20_RS10230 [WP_040983701_1] | -
Nmn hydrolysis | H2O + NMN => Phosphate + N Ribosylnicotinamide C11H15N2O5 | extracellular space | 3.1.3.5 | MPLDJ20_RS07370 [WP_040982657_1] | -
Nicotinamidase | H2O + Nicotinamide => Nicotinate + Ammonium | cytosol | 3.5.1.19 | MPLDJ20_RS05260 [WP_040981707_1] or MPLDJ20_RS20100 [WP_040987045_1] or MPLDJ20_RS27455 [WP_040989759_1] or MPLDJ20_RS32825 [WP_040991805_1] | -
Nicotinic acid mononucleotide pyrophosphorylase | ATP + H2O + Nicotinate + 5-Phospho-alpha-D-ribose 1-diphosphate => ADP + Nicotinate D-ribonucleotide + Phosphate + Diphosphate | cytosol | 6.3.4.21 | MPLDJ20_RS20060 [WP_040987031_1] | -
Ribosylnicotinamide kinase | ATP + N Ribosylnicotinamide C11H15N2O5 => ADP + H+ + NMN | cytosol | 2.7.1.22 | MPLDJ20_RS00375 [WP_040979918_1] | -
(L-seryl)adenylate synthase | ATP + H+ + L-Serine <=> Diphosphate + L-seryl-AMP | cytosol | - | MPLDJ20_RS13320 [WP_052457868_1] | -
O-succinylbenzoate-CoA synthase | 2-Succinyl-6-hydroxy-2,4-cyclohexadiene-1-carboxylate => H2O + O-Succinylbenzoate | cytosol | 4.2.1.113 | MPLDJ20_RS24780 [WP_040988809_1] or MPLDJ20_RS30940 [WP_040991386_1] | -
O-succinylbenzoate-CoA ligase | ATP + CoA + O-Succinylbenzoate => AMP + Diphosphate + O-Succinylbenzoyl-CoA | cytosol | 6.2.1.26 | - | -
1,4-dihydroxy-2-napthoyl-CoA synthase | H+ + O-Succinylbenzoyl-CoA => 1,4-dihydroxy-2-napthoyl-CoA + H2O | cytosol | - | - | -
1,4-dihydroxy-2-napthoyl-CoA thioesterase | 1,4-dihydroxy-2-napthoyl-CoA + H2O => CoA + 1,4-Dihydroxy-2-naphthoate + H+ | cytosol | - | MPLDJ20_RS33565 [WP_040991686_1] | -

Genes: MPLDJ20_RS31680, MPLDJ20_RS11965, MPLDJ20_RS12540, MPLDJ20_RS28405, glyA, MPLDJ20_RS22825, MPLDJ20_RS28840, MPLDJ20_RS15310, araH, MPLDJ20_RS07125, MPLDJ20_RS09165, MPLDJ20_RS07175, MPLDJ20_RS07205, MPLDJ20_RS27370, MPLDJ20_RS07220, MPLDJ20_RS13380, MPLDJ20_RS20715, MPLDJ20_RS07645, MPLDJ20_RS07650, MPLDJ20_RS07200, MPLDJ20_RS31210, MPLDJ20_RS07670, MPLDJ20_RS20720, MPLDJ20_RS18245, MPLDJ20_RS27275, MPLDJ20_RS07380, MPLDJ20_RS31475, MPLDJ20_RS10975, MPLDJ20_RS24570, MPLDJ20_RS06565, MPLDJ20_RS12775, MPLDJ20_RS19375, MPLDJ20_RS33565, MPLDJ20_RS03510, MPLDJ20_RS33020, MPLDJ20_RS03515, MPLDJ20_RS14080, MPLDJ20_RS31235, MPLDJ20_RS24965, MPLDJ20_RS31630, MPLDJ20_RS00485, MPLDJ20_RS33095, MPLDJ20_RS33225, MPLDJ20_RS18035, MPLDJ20_RS06375, MPLDJ20_RS31070, MPLDJ20_RS00315, MPLDJ20_RS13970, MPLDJ20_RS13310, MPLDJ20_RS03735, MPLDJ20_RS04560, MPLDJ20_RS10890, MPLDJ20_RS28435, MPLDJ20_RS03345, MPLDJ20_RS18450, MPLDJ20_RS25030, MPLDJ20_RS25990, MPLDJ20_RS15010, MPLDJ20_RS00005, MPLDJ20_RS01660, MPLDJ20_RS10540, MPLDJ20_RS15545, MPLDJ20_RS30365, MPLDJ20_RS11990, MPLDJ20_RS03600, MPLDJ20_RS20700, MPLDJ20_RS25450, MPLDJ20_RS07780, MPLDJ20_RS16625, MPLDJ20_RS18515, MPLDJ20_RS04790, MPLDJ20_RS18745, MPLDJ20_RS03075, MPLDJ20_RS02695, MPLDJ20_RS31310, MPLDJ20_RS31600, MPLDJ20_RS32515, MPLDJ20_RS07100, MPLDJ20_RS32675, MPLDJ20_RS03505, MPLDJ20_RS09485, MPLDJ20_RS03975, MPLDJ20_RS14230, MPLDJ20_RS06125, MPLDJ20_RS08055, MPLDJ20_RS14125, ispDF, MPLDJ20_RS07235, MPLDJ20_RS11515, MPLDJ20_RS31205, MPLDJ20_RS33830, MPLDJ20_RS06880, MPLDJ20_RS17430, MPLDJ20_RS08625, MPLDJ20_RS04355, MPLDJ20_RS10230, MPLDJ20_RS20060, MPLDJ20_RS33175, MPLDJ20_RS07370, MPLDJ20_RS05260, MPLDJ20_RS20100, MPLDJ20_RS27455, MPLDJ20_RS32825, MPLDJ20_RS07215, MPLDJ20_RS28835, MPLDJ20_RS08745, MPLDJ20_RS31440, MPLDJ20_RS06425, MPLDJ20_RS12565, MPLDJ20_RS33645, MPLDJ20_RS19505, MPLDJ20_RS09260, MPLDJ20_RS28830, MPLDJ20_RS10210, MPLDJ20_RS18005, MPLDJ20_RS20320, MPLDJ20_RS07225, MPLDJ20_RS32950, MPLDJ20_RS09150, MPLDJ20_RS09160, MPLDJ20_RS00375, MPLDJ20_RS03950, MPLDJ20_RS03960, MPLDJ20_RS03970, MPLDJ20_RS03955, MPLDJ20_RS32235, MPLDJ20_RS03940, MPLDJ20_RS13320, MPLDJ20_RS11155, MPLDJ20_RS06305, MPLDJ20_RS29520, MPLDJ20_RS24780, MPLDJ20_RS30940, MPLDJ20_RS07110, MPLDJ20_RS07105, MPLDJ20_RS20650, MPLDJ20_RS18010